Organism: Hydrogenovibrio crunogenus. Proteins placed by automatic annotation (unreviewed entries).

Sub-pathway: FMN from riboflavin (ATP route)
Step 1 of 1: riboflavin kinase (EC 2.7.1.26); FAD synthase (EC 2.7.7.2). Genes: ribF (GHNINEIG_00524, A0A4V1C8N2)
  riboflavin + ATP = FMN + ADP + H(+) [RHEA:14357]
  FMN + ATP + H(+) = FAD + diphosphate [RHEA:17237]

Pathway: FMN biosynthesis (cofactor biosynthesis) in Hydrogenovibrio crunogenus.
